Bacterial cellulose biosynthesis in Desulfamplus magnetovallimortis

Class: Glycan metabolism. Proteins placed by automatic annotation (unreviewed entries).

Other members. Genes: MTBBW1_720010 (A0A1W1HJ07)
